L-methionine biosynthesis via de novo pathway in Sporosarcina newyorkensis

Class: Amino-acid biosynthesis. Proteins placed by automatic annotation (unreviewed entries).

Sub-pathway: L-homoserine from L-aspartate
Step 1 of 3: aspartate kinase (EC 2.7.2.4). Genes: SAMN04244570_0428 (A0A1T4Z0N0)
  L-aspartate + ATP = 4-phospho-L-aspartate + ADP [RHEA:23776]
Step 2 of 3: aspartate-semialdehyde dehydrogenase (EC 1.2.1.11). Genes: asd (SAMN04244570_2341, A0A1T4YDN7)
  L-aspartate 4-semialdehyde + phosphate + NADP(+) = 4-phospho-L-aspartate + NADPH + H(+) [RHEA:24284]
Step 3 of 3: homoserine dehydrogenase (EC 1.1.1.3). Genes: SAMN04244570_0429 (A0A1T4Z0J9)
  L-homoserine + NADP(+) = L-aspartate 4-semialdehyde + NADPH + H(+) [RHEA:15761]

Sub-pathway: L-methionine from L-homocysteine (MetE route)
Step 1 of 1: 5-methyltetrahydropteroyltriglutamate--homocysteine S-methyltransferase (EC 2.1.1.14). Genes: metE (SAMN04244570_2923, A0A1T4YKX3)
  5-methyltetrahydropteroyltri-L-glutamate + L-homocysteine = tetrahydropteroyltri-L-glutamate + L-methionine [RHEA:21196]

Sub-pathway: L-methionine from L-homocysteine (MetH route)
Step 1 of 1: methionine synthase (EC 2.1.1.13). Genes: SAMN04244570_0014 (A0A1T4YVX2)
  (6S)-5-methyl-5,6,7,8-tetrahydrofolate + L-homocysteine = (6S)-5,6,7,8-tetrahydrofolate + L-methionine [RHEA:11172]

Sub-pathway: O-acetyl-L-homoserine from L-homoserine
Step 1 of 1: homoserine O-acetyltransferase (EC 2.3.1.31). Genes: metAA (SAMN04244570_2907, A0A1T4YL72)
  L-homoserine + acetyl-CoA = O-acetyl-L-homoserine + CoA [RHEA:13701]
